Chloroalkane and chloroalkene degradation - Paraburkholderia megapolitana
KEGG pathway pmeg00625
Organism: Paraburkholderia megapolitana (Prokaryotes > Bacteria > Betaproteobacteria > Paraburkholderia)
Derived from the reference map by orthology, which does not show that the pathway is active here.
Class: Metabolism > Xenobiotics biodegradation and metabolism

Reactions:
  Formaldehyde => Formate. Formaldehyde + NAD+ + H2O <=> Formate + NADH + H+ (R00604, EC 1.2.1.46). Catalysed by glutathione-independent formaldehyde dehydrogenase: fdhA (FNZ07_10325).
  Chloroacetaldehyde => Chloroacetic acid. Chloroacetaldehyde + NAD+ + H2O <=> Chloroacetic acid + NADH + H+ (R05286, EC 1.2.1.3). Catalysed by aldehyde dehydrogenase (NAD+): FNZ07_02345, FNZ07_13335, FNZ07_16440, FNZ07_18880.
  Chloroacetic acid => Glycolate. Chloroacetic acid + H2O <=> Glycolate + Hydrochloric acid (R05287, EC 3.8.1.2, 3.8.1.3). Catalysed by 2-haloacid dehalogenase: FNZ07_05445, FNZ07_24885; haloacetate dehalogenase: FNZ07_04460, FNZ07_14830.
  trans-3-Chloro-2-propene-1-ol => trans-3-Chloroallyl aldehyde. trans-3-Chloro-2-propene-1-ol + NAD+ <=> trans-3-Chloroallyl aldehyde + NADH + H+ (R05233, EC 1.1.1.1). Catalysed by S-(hydroxymethyl)glutathione dehydrogenase / alcohol dehydrogenase: FNZ07_29865.
  trans-3-Chloroallyl aldehyde => trans-3-Chloroacrylic acid. trans-3-Chloroallyl aldehyde + H2O <=> trans-3-Chloroacrylic acid + 2 H+ (R05237, EC 1.2.1.3). Catalysed by aldehyde dehydrogenase (NAD+): FNZ07_02345, FNZ07_13335, FNZ07_16440, FNZ07_18880.
  cis-3-Chloro-2-propene-1-ol => cis-3-Chloroallyl aldehyde. cis-3-Chloro-2-propene-1-ol + NAD+ <=> cis-3-Chloroallyl aldehyde + NADH + H+ (R05234, EC 1.1.1.1). Catalysed by S-(hydroxymethyl)glutathione dehydrogenase / alcohol dehydrogenase: FNZ07_29865.
  cis-3-Chloroallyl aldehyde => cis-3-Chloroacrylic acid. cis-3-Chloroallyl aldehyde + H2O <=> cis-3-Chloroacrylic acid + 2 H+ (R05238, EC 1.2.1.3). Catalysed by aldehyde dehydrogenase (NAD+): FNZ07_02345, FNZ07_13335, FNZ07_16440, FNZ07_18880.

Compounds on the reference map, across all species:
CO2; Acetyl-CoA; Glyoxylate; Formate; Formaldehyde; Acetaldehyde; Glycolate; Oxalate; 3-Oxopropanoate; CO; Ethylene glycol; Acetylene; Dichloromethane; Ethylene; Ethylene oxide; trans-1,3-Dichloropropene; cis-1,3-Dichloropropene; trans-3-Chloro-2-propene-1-ol; cis-3-Chloro-2-propene-1-ol; trans-3-Chloroallyl aldehyde; trans-3-Chloroacrylic acid; cis-3-Chloroacrylic acid; 1,2-Dichloroethane; 2-Chloroethanol; Chloroacetaldehyde; Chloroacetic acid; Tetrachloroethene; Trichloroethene; trans-1,2-Dichloroethene; cis-1,2-Dichloroethene; Vinyl chloride; Trichloroethanol; TCE epoxide; Dichloroacetate; Trichloroacetate; Chloral; cis-3-Chloroallyl aldehyde; 1,1,1-Trichloroethane; 1,1-Dichloroethane; Chloroethane; Chloroethylene oxide; 2-Hydroxyethyl-CoM; 2-Chloro-2-hydroxyethyl-CoM

Related pathways:
  Pyruvate metabolism; Glyoxylate and dicarboxylate metabolism; Methane metabolism
